A KEGG organism pathway
Organism: Spirosoma aureum (Prokaryotes > Bacteria > Bacteroidota > Spirosoma)
Projected from a reference pathway through KEGG orthologs, so not all of it need apply to this organism.

Reactions:
- 2,5-Dichloro-carboxymethylenebut-2-en-4-olide => 2,5-Dichloro-4-oxohex-2-enedioate. 2,5-Dichloro-carboxymethylenebut-2-en-4-olide + H2O <=> 2,5-Dichloro-4-oxohex-2-enedioate (R06835, EC 3.1.1.45). Catalysed by carboxymethylenebutenolidase: G8759_01725, G8759_14950.
- cis-2-Chloro-4-carboxymethylenebut-2-en-1,4-olide => 2-Chloromaleylacetate. cis-2-Chloro-4-carboxymethylenebut-2-en-1,4-olide + H2O <=> 2-Chloromaleylacetate (R05511, EC 3.1.1.45). Catalysed by carboxymethylenebutenolidase: G8759_01725, G8759_14950.
- trans-4-Carboxymethylenebut-2-en-4-olide => 2-Maleylacetate. trans-4-Carboxymethylenebut-2-en-4-olide + H2O <=> 2-Maleylacetate (R06838, EC 3.1.1.45). Catalysed by carboxymethylenebutenolidase: G8759_01725, G8759_14950.
- cis-4-Carboxymethylenebut-2-en-4-olide => 2-Maleylacetate. cis-4-Carboxymethylenebut-2-en-4-olide + H2O <=> 2-Maleylacetate (R03893, EC 3.1.1.45). Catalysed by carboxymethylenebutenolidase: G8759_01725, G8759_14950.
- Protoanemonin => cis-Acetylacrylate. Protoanemonin + H2O <=> cis-Acetylacrylate (R05510, EC 3.1.1.45). Catalysed by carboxymethylenebutenolidase: G8759_01725, G8759_14950.
- 4-Chlorocatechol => 5-Chloro-2-hydroxymuconic semialdehyde. 4-Chlorocatechol + Oxygen <=> 5-Chloro-2-hydroxymuconic semialdehyde (R05406, EC 1.13.11.2). Catalysed by catechol 2,3-dioxygenase: G8759_04110.
- 2,3,5-Trichlorodienelactone => 2,3,5-Trichloromaleylacetate. 2,3,5-Trichlorodienelactone + H2O <=> 2,3,5-Trichloromaleylacetate (R09136, EC 3.1.1.45). Catalysed by carboxymethylenebutenolidase: G8759_01725, G8759_14950.

The pathway described above: Chlorocyclohexane and chlorobenzene degradation - Spirosoma aureum
KEGG pathway spib00361
Class: Metabolism > Xenobiotics biodegradation and metabolism
